Organism: Streptomyces lunaelactis. Proteins placed by automatic annotation (unreviewed entries).

Other members. Genes: efp (SLUN_06725, A0A2R4SYI3)

Pathway: polypeptide chain elongation (protein biosynthesis) in Streptomyces lunaelactis.
